# D-Amino acid metabolism - Harpegnathos saltator (Jerdon's jumping ant)
KEGG pathway hst00470
Organism: Harpegnathos saltator (Jerdon's jumping ant) (Eukaryotes > Animals > Insects > Hymenoptera)
Derived from the reference map by orthology, which does not show that the pathway is active here.
Class: Metabolism > Metabolism of other amino acids

Reactions
* cis-4-Hydroxy-D-proline => 1-Pyrroline-4-hydroxy-2-carboxylate. cis-4-Hydroxy-D-proline + Oxygen <=> 1-Pyrroline-4-hydroxy-2-carboxylate + Hydrogen peroxide (R04221, EC 1.4.3.3). Catalysed by D-amino-acid oxidase: 105192340.
* D-Ornithine => 5-Amino-2-oxopentanoic acid. D-Ornithine + H2O + Oxygen <=> 5-Amino-2-oxopentanoic acid + Ammonia + Hydrogen peroxide (R02457, EC 1.4.3.3). Catalysed by D-amino-acid oxidase: 105192340.
* D-Arginine => 5-Guanidino-2-oxopentanoate. D-Arginine + H2O + Oxygen <=> 5-Guanidino-2-oxopentanoate + Ammonia + Hydrogen peroxide (R02923, EC 1.4.3.3). Catalysed by D-amino-acid oxidase: 105192340.
* D-Aspartate => Oxaloacetate. D-Aspartate + H2O + Oxygen <=> Oxaloacetate + Ammonia + Hydrogen peroxide (R00359, EC 1.4.3.1). Catalysed by D-aspartate oxidase: Daao1 (105190606).
* D-Glutamine => D-Glutamate. D-Glutamine + H2O <=> D-Glutamate + Ammonia (R01579, EC 3.5.1.2). Catalysed by glutaminase: GLS (105191245).
* D-Proline => 1-Pyrroline-2-carboxylate. D-Proline + Oxygen <=> 1-Pyrroline-2-carboxylate + Hydrogen peroxide (R02894, EC 1.4.3.3). Catalysed by D-amino-acid oxidase: 105192340.
